Organism: Erigeron canadensis
Source: MapMan bin assignment (PLAZA 5.0)

Thiouridylase (1):
ECA238G2081

MapMan bin: RNA processing > organelle machinery > RNA modification > tRNA modification > MnmA pathway
Identifier: 16.11.3.1.1
Parent bin: RNA processing > organelle machinery > RNA modification > tRNA modification
Child terms with annotated genes: RNA processing > organelle machinery > RNA modification > tRNA modification > MnmA pathway > tRNA thiouridylase (1)
